One subsystem of AGORA2 Blautia wexlerae ERR2230049, a genome-scale metabolic model of Blautia wexlerae ERR2230049, version 2.01: 3 reactions and 1 gene.

reaction | equation | compartment | EC | gene rule | PMID
Myo-Inositol 1-Phosphatase | Water + 1D-myo-inositol 1-phosphate(2-) → myo-inositol + hydrogenphosphate | cytosol | 3.1.3.25 | ERR2230049.contigs.RAST.CDS.180 | -
Myo-Inositol 3-Phosphatase | Water + 1D-myo-inositol 3-phosphate(2-) → myo-inositol + hydrogenphosphate | cytosol | 3.1.3.25 | ERR2230049.contigs.RAST.CDS.180 | -
Myo-Inositol 4-Phosphatase | Water + 1D-myo-inositol 4-phosphate(2-) → myo-inositol + hydrogenphosphate | cytosol | 3.1.3.25 | ERR2230049.contigs.RAST.CDS.180 | -

Subsystem: Inositol phosphate metabolism